O-Antigen repeat unit biosynthesis - Treponema medium
KEGG pathway tmed00542
Organism: Treponema medium (Prokaryotes > Bacteria > Spirochaetota > Treponema)
Projected from a reference pathway through KEGG orthologs, so not all of it need apply to this organism.
Class: Metabolism > Glycan biosynthesis and metabolism

Genes:
  DWB79_08135: undecaprenyl/decaprenyl-phosphate alpha-N-acetylglucosaminyl 1-phosphate transferase [K02851; EC 2.7.8.33, 2.7.8.35]
